A KEGG organism pathway
Organism: Nostoc punctiforme (Prokaryotes > Bacteria > Cyanobacteriota > Nostoc)
Derived from the reference map by orthology, which does not show that the pathway is active here.

[Reactions]
UDP-glucose <=> UDP-glucuronate. UDP-glucose + H2O + 2 NAD+ <=> UDP-glucuronate + 2 NADH + 2 H+ (R00286, EC 1.1.1.22). Catalysed by UDPglucose 6-dehydrogenase: Npun_R5160.
Xylitol <=> D-Xylulose. Xylitol + NAD+ <=> D-Xylulose + NADH + H+ (R01896, EC 1.1.1.14). Catalysed by L-iditol 2-dehydrogenase: Npun_R1726, Npun_F2709.
D-Glucose 1-phosphate => UDP-glucose. UTP + D-Glucose 1-phosphate <=> Diphosphate + UDP-glucose (R00289, EC 2.7.7.9). Catalysed by UTP--glucose-1-phosphate uridylyltransferase: Npun_F1146.
D-Glucuronate <=> D-Fructuronate (R01482, EC 5.3.1.12). Catalysed by glucuronate isomerase: Npun_F5333.
D-Galacturonate <=> D-Tagaturonate (R01983, EC 5.3.1.12). Catalysed by glucuronate isomerase: Npun_F5333.
2,5-Dioxopentanoate => 2-Oxoglutarate. 2,5-Dioxopentanoate + NAD+ + H2O <=> 2-Oxoglutarate + NADH + H+ (R11768, EC 1.2.1.-). Catalysed by alpha-ketoglutaric semialdehyde dehydrogenase: Npun_F1205.
D-Ribulose 5-phosphate <=> D-Xylulose 5-phosphate (R01529, EC 5.1.3.1). Catalysed by ribulose-phosphate 3-epimerase: Npun_F1541.
D-Ribulose <=> D-Ribulose 5-phosphate. ATP + D-Ribulose <=> ADP + D-Ribulose 5-phosphate (R01526, EC 2.7.1.47). Catalysed by D-ribulokinase: Npun_R4730.

The pathway described above: Pentose and glucuronate interconversions - Nostoc punctiforme
KEGG pathway npu00040
Class: Metabolism > Carbohydrate metabolism
